Organism: Gracilibacillus dipsosauri. Proteins placed by automatic annotation (unreviewed entries).

Member: galactokinase (EC 2.7.1.6). Genes: galK (DLJ74_17850, A0A317KWH6)
  alpha-D-galactose + ATP = alpha-D-galactose 1-phosphate + ADP + H(+) [RHEA:13553]
Member: UDP-glucose--hexose-1-phosphate uridylyltransferase (EC 2.7.7.12). Genes: galT (DLJ74_17860, A0A317KU66)
  alpha-D-galactose 1-phosphate + UDP-alpha-D-glucose = alpha-D-glucose 1-phosphate + UDP-alpha-D-galactose [RHEA:13989]
Member: UDP-glucose 4-epimerase (EC 5.1.3.2). Genes: galE (DLJ74_17855, A0A317KU45)
  UDP-alpha-D-glucose = UDP-alpha-D-galactose [RHEA:22168]

Pathway: galactose metabolism (carbohydrate metabolism) in Gracilibacillus dipsosauri.
